Sulfur metabolism in Rahnella aquatilis CIP 78 65 ATCC 33071
Subsystem of AGORA2 Rahnella aquatilis CIP 78 65 ATCC 33071, a genome-scale metabolic model of Rahnella aquatilis CIP 78 65 ATCC 33071, version 2.01. It holds 6 reactions and 9 genes.

- ATP + GTP + H2O + sulfate → 5-adenylyl sulfate(2-) + GDP + phosphate + Diphosphate in the cytosol. Sulfate adenyltransferase (EC 2.7.7.4), encoded by RAHAQ2_RS03335 and RAHAQ2_RS03340.
- 3 H2O + Hydrogen sulfide + 3 NADP+ ⇌ 5 H+ + 3 NADPH + Sulfite in the cytosol. sulfite reductase (NADPH2) (EC 1.8.2.2), encoded by RAHAQ2_RS03315 and RAHAQ2_RS03310.
- hydrogen cyanide + thiosulfate(2-) ⇌ H+ + Sulfite + thiocyanate in the cytosol. Thiosulfate Sulfurtransferase (EC 2.8.1.1), encoded by RAHAQ2_RS01120.
- Reduced FMN + O2 + Taurine → Aminoacetaldehyde + FMN + H2O + H+ + Sulfite in the cytosol. FMN-dependent monooxygenase taurine, encoded by RAHAQ2_RS07705 or RAHAQ2_RS11330.
- H2O + Phosphoadenosine phosphosulfate + Reduced thioredoxin → AMP + 2 H+ + phosphate + Sulfite + Oxidized thioredoxin in the cytosol. AMP,sulfite:thioredoxin-disulfide oxidoreductase(adenosine-5-phosphosulfate-forming) (EC 1.8.4.10), encoded by RAHAQ2_RS03320 and unknown gene.
- H+ + NADPH + Oxidized thioredoxin ⇌ NADP+ + Reduced thioredoxin in the cytosol. Thioredoxin reductase (EC 1.8.1.9), encoded by RAHAQ2_RS07280.